One subsystem of MMR (Mouse-GEM), a genome-scale metabolic model of Mus musculus: 9 reactions and 257 genes.

reaction | equation | compartment | EC | gene rule | PMID
HMR_3975 | H2O + PPi -> 2 Pi | endoplasmic reticulum | 3.6.1.1 | Lhpp or Ppa1 or Ppa2 or Prune1 | -
HMR_3977 | H2O + PPi -> 2 Pi | cytosol | 3.6.1.1 | Lhpp or Ppa1 or Ppa2 or Prune1 | -
HMR_3979 | H2O + PPi -> 2 Pi | peroxisome | 3.6.1.1 | Lhpp or Ppa1 or Ppa2 or Prune1 | -
HMR_6911 | FADH2 + ubiquinone <-> FAD + ubiquinol | mitochondria | 1.5.5.1 | Etfa or Etfb or Etfdh or Sdhc | -
HMR_6912 | H2O + PPi -> 2 Pi | mitochondria | 3.6.1.1 | Lhpp or Ppa1 or Ppa2 or Prune1 | -
HMR_6916 | ADP [mitochondria] + 4 H+ [cytosol] + Pi [mitochondria] -> ATP [mitochondria] + 4 H+ [mitochondria] + H2O [mitochondria] | several | 3.6.1.3, 3.6.1.5, 3.6.3.1, 3.6.3.10, 3.6.3.14, 3.6.3.9, 3.6.4.3, 3.6.4.4, 3.6.4.6, 3.6.4.12, 3.6.4.13 | Atad2 or Atp10a or Atp10b or Atp10d or Atp11a or Atp11b or Atp11c or Atp12a or Atp1a1 or Atp1a2 or Atp1a3 or Atp1a4 or Atp1b1 or Atp1b2 or Atp1b3 or Atp1b4 or Atp4a or Atp4b or Atp5f1a or Atp5f1b or Atp5f1c or Atp5f1d or Atp5f1e or Atp5pb or Atp5mc1 or Atp5mc2 or Atp5mc3 or Atp5pd or Atp5pf or Atp5mf or Atp5me or Atp5mg or Atp5po or Dmac2l or Atp6ap1 or Atp6v0a1 or Atp6v0a2 or Atp6v0a4 or Atp6v0b or Atp6v0c or Atp6v0d1 or Atp6v0d2 or Atp6v0e or Atp6v0e2 or Atp6v1a or Atp6v1b1 or Atp6v1b2 or Atp6v1c1 or Atp6v1c2 or Atp6v1d or Atp6v1e1 or Atp6v1e2 or Atp6v1f or Atp6v1g1 or Atp6v1g2 or Atp6v1g3 or Atp6v1h or Atp8a1 or Atp8a2 or Atp8b1 or Atp8b2 or Atp8b3 or Atp8b4 or Atp9a or Atp9b or Atpaf1 or Atpaf2 or Atrx or Blm or Brip1 or Cant1 or Cftr or Chd1 or Chd2 or Chd3 or Chd4 or Chd5 or Chd6 or Chd7 or Chd8 or Chd9 or Ddx1 or Ddx10 or Ddx11 or Ddx17 or Ddx18 or Ddx20 or Ddx21 or Ddx23 or Ddx24 or Ddx27 or Ddx31 or Ddx39a or Ddx39b or Ddx3x or Ddx3y or Ddx4 or Ddx41 or Ddx42 or Ddx43 or Ddx46 or Ddx47 or Ddx49 or Ddx5 or Ddx50 or Ddx51 or Ddx52 or Ddx54 or Ddx55 or Ddx56 or Ddx6 or Dhx15 or Dhx16 or Dhx30 or Dhx35 or Dhx36 or Dhx37 or Dhx38 or Dhx57 or Dhx8 or Dhx9 or Dna2 or Dqx1 or Dync2h1 or Eif4a2 or Eif4a3 or Entpd1 or Entpd2 or Entpd3 or Entpd8 or Ercc2 or Ercc3 or Fbh1 or Gtf2f2 or Helb or Hfm1 or Ifih1 or Ino80 or Katna1 or Katnal1 or Katnal2 or Kif3b or Mcm2 or Mcm3 or Mcm4 or Mcm5 or Mcm6 or Mcm7 or Mcm8 or Mcm9 or Mov10l1 or Nav2 or Nsf or Pif1 or Rad54l2 or Recql or Recql4 or Recql5 or Rtel1 or Ruvbl2 or Mtrex or Smarcad1 or Smarcal1 or Snrnp200 or Spast or Tcirg1 or Wrn or mt-Atp6 or mt-Atp8 | -
HMR_6921 | 5 H+ [mitochondria] + NADH [mitochondria] + ubiquinone [mitochondria] -> 4 H+ [cytosol] + NAD+ [mitochondria] + ubiquinol [mitochondria] | several | 1.6.5.3 | Ears2 or Ik or LOC102631912 or Ndufa1 or Ndufa10 or Ndufa11 or Ndufa12 or Ndufa13 or Ndufa2 or Ndufa3 or Coxfa4 or Coxfa4l2 or Ndufa5 or Ndufa6 or Ndufa7 or Ndufa8 or Ndufa9 or Ndufab1 or Ndufb10 or Ndufb11 or Ndufb2 or Ndufb3 or Ndufb4 or Ndufb5 or Ndufb6 or Ndufb7 or Ndufb8 or Ndufb9 or Ndufc1 or Ndufc2 or Ndufs1 or Ndufs2 or Ndufs3 or Ndufs4 or Ndufs5 or Ndufs6 or Ndufs7 or Ndufs8 or Ndufv1 or Ndufv2 or Ndufv3 or mt-Nd1 or mt-Nd2 or mt-Nd3 or mt-Nd4 or mt-Nd4l or mt-Nd5 or mt-Nd6 | -
HMR_6914 | 4 ferrocytochrome C [mitochondria] + 8 H+ [mitochondria] + O2 [mitochondria] -> 4 ferricytochrome C [mitochondria] + 4 H+ [cytosol] + 2 H2O [mitochondria] | several | 1.9.3.1 | Cox15 or Cox17 or Cox4i1 or Cox4i2 or Cox5a or Cox5b or Cox6a1 or Cox6a2 or Cox6b1 or Cox6b2 or Cox6c or Cox7a1 or Cox7a2 or Cox7a2l or Cox7b or Cox7b2 or Cox7c or Cox8a or Cox8c or mt-Co1 or mt-Co2 or mt-Co3 | -
HMR_6918 | 2 ferricytochrome C [mitochondria] + 2 H+ [mitochondria] + ubiquinol [mitochondria] -> 2 ferrocytochrome C [mitochondria] + 4 H+ [cytosol] + ubiquinone [mitochondria] | several | 1.10.2.2 | Cyc1 or Uqcr10 or Uqcr11 or Uqcrb or Uqcrc1 or Uqcrc2 or Uqcrfs1 or Uqcrh or Uqcrq or mt-Cytb | -

Genes: Lhpp, Ppa1, Ppa2, Prune1, Etfa, Etfb, Etfdh, Sdhc, Cox15, Cox17, Cox4i1, Cox4i2, Cox5a, Cox5b, Cox6a1, Cox6a2, Cox6b1, Cox6b2, Cox6c, Cox7a1, Cox7a2, Cox7a2l, Cox7b, Cox7b2, Cox7c, Cox8a, Cox8c, mt-Co1, mt-Co2, mt-Co3, Atad2, Atp10a, Atp10b, Atp10d, Atp11a, Atp11b, Atp11c, Atp12a, Atp1a1, Atp1a2, Atp1a3, Atp1a4, Atp1b1, Atp1b2, Atp1b3, Atp1b4, Atp4a, Atp4b, Atp5f1a, Atp5f1b, Atp5f1c, Atp5f1d, Atp5f1e, Atp5pb, Atp5mc1, Atp5mc2, Atp5mc3, Atp5pd, Atp5pf, Atp5mf, Atp5me, Atp5mg, Atp5po, Dmac2l, Atp6ap1, Atp6v0a1, Atp6v0a2, Atp6v0a4, Atp6v0b, Atp6v0c, Atp6v0d1, Atp6v0d2, Atp6v0e, Atp6v0e2, Atp6v1a, Atp6v1b1, Atp6v1b2, Atp6v1c1, Atp6v1c2, Atp6v1d, Atp6v1e1, Atp6v1e2, Atp6v1f, Atp6v1g1, Atp6v1g2, Atp6v1g3, Atp6v1h, Atp8a1, Atp8a2, Atp8b1, Atp8b2, Atp8b3, Atp8b4, Atp9a, Atp9b, Atpaf1, Atpaf2, Atrx, Blm, Brip1, Cant1, Cftr, Chd1, Chd2, Chd3, Chd4, Chd5, Chd6, Chd7, Chd8, Chd9, Ddx1, Ddx10, Ddx11, Ddx17, Ddx18, Ddx20, Ddx21, Ddx23, Ddx24, Ddx27, Ddx31, Ddx39a, Ddx39b, Ddx3x, Ddx3y, Ddx4, Ddx41, Ddx42, Ddx43, Ddx46, Ddx47, Ddx49, Ddx5, Ddx50, Ddx51, Ddx52, Ddx54, Ddx55, Ddx56, Ddx6, Dhx15, Dhx16, Dhx30, Dhx35, Dhx36, Dhx37, Dhx38, Dhx57, Dhx8, Dhx9, Dna2, Dqx1, Dync2h1, Eif4a2, Eif4a3, Entpd1, Entpd2, Entpd3, Entpd8, Ercc2, Ercc3, Fbh1, Gtf2f2, Helb, Hfm1, Ifih1, Ino80, Katna1, Katnal1, Katnal2, Kif3b, Mcm2, Mcm3, Mcm4, Mcm5, Mcm6, Mcm7, Mcm8, Mcm9, Mov10l1, Nav2, Nsf, Pif1, Rad54l2, Recql, Recql4, Recql5, Rtel1, Ruvbl2, Mtrex, Smarcad1, Smarcal1, Snrnp200, Spast, Tcirg1, Wrn, mt-Atp6, mt-Atp8, Cyc1, Uqcr10, Uqcr11, Uqcrb, Uqcrc1, Uqcrc2, Uqcrfs1, Uqcrh, Uqcrq, mt-Cytb, Ears2, Ik, LOC102631912, Ndufa1, Ndufa10, Ndufa11, Ndufa12, Ndufa13, Ndufa2, Ndufa3, Coxfa4, Coxfa4l2, Ndufa5, Ndufa6, Ndufa7, Ndufa8, Ndufa9, Ndufab1, Ndufb10, Ndufb11, Ndufb2, Ndufb3, Ndufb4, Ndufb5, Ndufb6, Ndufb7, Ndufb8, Ndufb9, Ndufc1, Ndufc2, Ndufs1, Ndufs2, Ndufs3, Ndufs4, Ndufs5, Ndufs6, Ndufs7, Ndufs8, Ndufv1, Ndufv2, Ndufv3, mt-Nd1, mt-Nd2, mt-Nd3, mt-Nd4, mt-Nd4l, mt-Nd5, mt-Nd6

Subsystem: Oxidative phosphorylation